Organism: Streptomyces subrutilus. Proteins placed by automatic annotation (unreviewed entries).

Member: phenylacetate--CoA ligase (EC 6.2.1.30). Genes: BGK67_04680 (A0A1E5PN00), paaF (CP968_29895, A0A5P2URK7)
  2-phenylacetate + ATP + CoA = phenylacetyl-CoA + AMP + diphosphate [RHEA:20956]

Pathway: phenylacetate degradation (aromatic compound metabolism) in Streptomyces subrutilus.
